Coenzyme metabolism > prenylquinone biosynthesis > ubiquinone biosynthesis > hexaprenyldihydroxybenzoate O-methyltransferase (COQ3)
Magnolia biondii, MapMan bin assignment (PLAZA 5.0)

Identifier: 7.8.3.2
Parent bin: Coenzyme metabolism > prenylquinone biosynthesis > ubiquinone biosynthesis

Genes assigned to this bin (1):
- MBI06_g08521_MAGBIO
